# Protein biosynthesis > organelle machinery > plastidial ribosome > large ribosomal subunit proteome > component psRPL31

Organism: Chlamydomonas reinhardtii
Source: MapMan bin assignment (PLAZA 5.0)

Genes assigned to this bin (1):
- CHLRE_08g365400v5 (uncharacterized protein)

Identifier: 17.7.2.1.26
Parent bin: Protein biosynthesis > organelle machinery > plastidial ribosome > large ribosomal subunit proteome
